One subsystem of EMBL GEMs Paludisphaera borealis PX4, a genome-scale metabolic model of Paludisphaera borealis PX4: 3 reactions and 1 gene.
The model file names no subsystems; reactions are grouped by the subsystem or pathway that their identifiers have in BiGG, VMH, KEGG or MetaCyc, so a group may be only a fragment of its pathway.

1. Acetyl CoA C acyltransferase  decanoyl CoA, EC 2.3.1.16
   Acetyl-CoA + Decanoyl CoA <-> 3-Oxododecanoyl-CoA + Coenzyme A  (cytosol)

2. Acyl CoA dehydrogenase  decanoyl CoA, EC 1.1.1, 1.3.99.3
   Nicotinamide adenine dinucleotide + Decanoyl CoA <-> Trans-Dec-2-enoyl-CoA + H+ + Nicotinamide adenine dinucleotide - reduced  (cytosol)
   Genes: WP_076350335.1

3. 3 hydroxyacyl CoA dehydrogenase
   Nicotinamide adenine dinucleotide + 3-Hydroxy-2-methylpropanoate -> H+ + Nicotinamide adenine dinucleotide - reduced + S Methylmalonate semialdehyde  (cytosol)

Subsystem: Lipids